Organism: Candidatus Kurthia intestinigallinarum. Proteins placed by automatic annotation (unreviewed entries).

Sub-pathway: D-ribose 5-phosphate from beta-D-ribopyranose
Step 1 of 2: D-ribose pyranase (EC 5.4.99.62). Genes: rbsD (QI30_17580, A0A433RQE7)
  beta-D-ribopyranose = beta-D-ribofuranose [RHEA:25432]
Step 2 of 2: ribokinase (EC 2.7.1.15). Genes: rbsK (QI30_17585, A0A433RQA8), rbsK (QI30_12785, A0A433RUG4)
  D-ribose + ATP = D-ribose 5-phosphate + ADP + H(+) [RHEA:13697]

Not placed at a step:
Member: tagatose-6-phosphate kinase (EC 2.7.1.144); deoxyribokinase (EC 2.7.1.229). Genes: deoK (QI30_04240, A0A433RWV7)
  D-tagatofuranose 6-phosphate + ATP = D-tagatofuranose 1,6-bisphosphate + ADP + H(+) [RHEA:12420]
  2-deoxy-D-ribose + ATP = 2-deoxy-D-ribose 5-phosphate + ADP + H(+) [RHEA:30871]

Pathway: D-ribose degradation (carbohydrate metabolism) in Candidatus Kurthia intestinigallinarum.
